Bacteriochlorophyll biosynthesis (light-independent) in Hoeflea phototrophica DFL-43

Class: Porphyrin-containing compound metabolism. Proteins placed by automatic annotation (unreviewed entries).

Member: ferredoxin:protochlorophyllide reductase (ATP-dependent) (EC 1.3.7.7). Genes: bchL (HPDFL43_04091, A9DAA2), bchB (HPDFL43_04101, A9DAA7), bchN (HPDFL43_04106, A9DAB0)
  chlorophyllide a + oxidized 2[4Fe-4S]-[ferredoxin] + 2 ADP + 2 phosphate = protochlorophyllide a + reduced 2[4Fe-4S]-[ferredoxin] + 2 ATP + 2 H2O [RHEA:28202]
Member: magnesium-protoporphyrin IX monomethyl ester (oxidative) cyclase (EC 1.14.13.81). Genes: acsF (HPDFL43_04056, A9DA86)
  Mg-protoporphyrin IX 13-monomethyl ester + 3 NADPH + 3 O2 + 2 H(+) = 3,8-divinyl protochlorophyllide a + 3 NADP(+) + 5 H2O [RHEA:33235]
